Protein modification > glycosylation > N-linked glycosylation > complex N-glycan maturation > class-I alpha-mannosidase I
Glycine max, MapMan bin assignment (PLAZA 5.0)

Identifier: 18.1.1.6.3
Parent bin: Protein modification > glycosylation > N-linked glycosylation > complex N-glycan maturation

Genes assigned to this bin (3):
- LOC100819189 (mannosyl-oligosaccharide 1,2-alpha-mannosidase MNS1)
- LOC100816571 (mannosyl-oligosaccharide 1,2-alpha-mannosidase MNS1)
- MAN1 (mannosyl-oligosaccharide 1,2-alpha-mannosidase)
